TCA cycle in Cuniculiplasma divulgatum PM4 JCM 30641

Genome GCF_900090055.1 (Thermoplasmatota); 8 of 16 orthologous groups present.

- GltA, Citrate synthase (COG0372; EC 2.3.3.16): CPM_RS00815 (WP_021789317.1, 385 aa), CPM_RS09050 (WP_077076722.1, 384 aa)
- AcnA, Aconitase A (COG1048; EC 4.2.1.3): CPM_RS01310 (WP_077075866.1, 895 aa)
- Icd, Isocitrate dehydrogenase (COG0538; EC 1.1.1.42): CPM_RS01000 (WP_021789281.1, 403 aa)
- SucD, Succinyl-CoA synthetase, alpha subunit (COG0074; EC 6.2.1.5): CPM_RS06475 (WP_021788923.1, 285 aa)
- SucC, Succinyl-CoA synthetase, beta subunit (COG0045; EC 6.2.1.5): CPM_RS06480 (WP_021788922.1, 368 aa)
- SdhA, Succinate dehydrogenase, flavoprotein subunit (COG1053; EC 1.3.5.1): CPM_RS02195 (WP_077075941.1, 573 aa)
- SdhB/FrdB, Succinate dehydrogenase, Fe-S protein subunit (COG0479; EC 1.3.5.1): CPM_RS02200 (WP_077075942.1, 250 aa)
- Mdh, Malate dehydrogenase (COG0039; EC 1.1.1.37): CPM_RS01920 (WP_021789102.1, 322 aa)
Not found in this genome: AcnB (COG1049), IcdM (COG2838), LeuB (COG0473), SucA (COG0567), TtdA (COG1951), FumA (COG1838), FumC (COG0114), AllD (COG2055)
